EMBL GEMs Oceanobacillus damuensis PT 20: Nucleotide Metabolism
Organism: Oceanobacillus damuensis PT 20
3 reactions and 3 genes.
The model file names no subsystems; reactions are grouped by the subsystem or pathway that their identifiers have in BiGG, VMH, KEGG or MetaCyc, so a group may be only a fragment of its pathway.

- AMP + Inorganic triphosphate ⇌ ADP + Diphosphate in the cytosol. Adenylate kinase (Inorganic triphosphate) (EC 2.7.4.3), encoded by WP_067729256.1.
- CMP + H+ + H2O → Ammonium + UMP in the cytosol. CMP deaminase (EC 3.5.4.12), encoded by WP_067727357.1.
- ATP + Ammonium + UTP → ADP + CTP + 2 H+ + Phosphate in the cytosol. CTP synthase  NH3 (EC 6.3.4.2), encoded by WP_067728482.1.

Genes: WP_067729256.1, WP_067727357.1, WP_067728482.1